Organism: Viridibacillus JNUCC-6, genome GCF_015159555.1 (Bacilli); 10 of 18 orthologous groups of one pathway present.

- OxdD, Oxalate decarboxylase/archaeal phosphoglucose isomerase (COG2140; EC 5.3.1.9): JNUCC6_RS03470 (WP_193739672.1, 394 aa), JNUCC6_RS09055 (WP_193740610.1, 214 aa)
  alpha-D-glucose 6-phosphate = beta-D-fructose 6-phosphate
- PfkA, 6-phosphofructokinase, ATP- or PPi-dependent (COG0205; EC 2.7.1.11;EC 2.7.1.90): JNUCC6_RS09695 (WP_053416614.1, 318 aa)
  beta-D-fructose 6-phosphate + ATP = beta-D-fructose 1,6-bisphosphate + ADP + H(+); beta-D-fructose 6-phosphate + diphosphate = beta-D-fructose 1,6-bisphosphate + phosphate + H(+)
- RbsK, 6-phosphofructokinase, ribokinase family (COG0524; EC 2.7.1.11): JNUCC6_RS09310 (WP_053416549.1, 317 aa), JNUCC6_RS11860 (WP_193737511.1, 363 aa), JNUCC6_RS15750 (WP_193738041.1, 318 aa), JNUCC6_RS16130 (WP_053418167.1, 316 aa), JNUCC6_RS16630 (WP_193738190.1, 298 aa), JNUCC6_RS21855 (WP_193739015.1, 322 aa)
  beta-D-fructose 6-phosphate + ATP = beta-D-fructose 1,6-bisphosphate + ADP + H(+)
- Fba, Fructose bisphosphate aldolase, class II (COG0191; EC 4.1.2.13): JNUCC6_RS02315 (WP_193739465.1, 280 aa), JNUCC6_RS12505 (WP_193737612.1, 282 aa), JNUCC6_RS17500 (WP_193738339.1, 284 aa)
  beta-D-fructose 1,6-bisphosphate = D-glyceraldehyde 3-phosphate + dihydroxyacetone phosphate
- TpiA, Triosephosphate isomerase (COG0149; EC 5.3.1.1): JNUCC6_RS10980 (WP_053418690.1, 253 aa)
  D-glyceraldehyde 3-phosphate = dihydroxyacetone phosphate
- GapA, Glyceraldehyde-3-phosphate dehydrogenase (COG0057; EC 1.2.1.12): JNUCC6_RS09630 (WP_193740703.1, 340 aa), JNUCC6_RS10990 (WP_193740891.1, 335 aa)
  D-glyceraldehyde 3-phosphate + phosphate + NAD(+) = (2R)-3-phospho-glyceroyl phosphate + NADH + H(+)
- Pgk, 3-phosphoglycerate kinase (COG0126; EC 2.7.2.3): JNUCC6_RS10985 (WP_053418691.1, 394 aa)
  (2R)-3-phosphoglycerate + ATP = (2R)-3-phospho-glyceroyl phosphate + ADP
- GpmI, Phosphoglycerate mutase, BPG-independent (COG0696; EC 5.4.2.12): JNUCC6_RS10975 (WP_193740890.1, 508 aa)
  (2R)-2-phosphoglycerate = (2R)-3-phosphoglycerate
- Eno, Enolase (COG0148; EC 4.2.1.11): JNUCC6_RS10970 (WP_053418688.1, 431 aa)
  (2R)-2-phosphoglycerate = phosphoenolpyruvate + H2O
- PykF, Pyruvate kinase (COG0469; EC 2.7.1.40): JNUCC6_RS09690 (WP_193740712.1, 586 aa)
  pyruvate + ATP = phosphoenolpyruvate + ADP + H(+)
Not found in this genome: Glk (COG0837), Hxk (COG5026), Pgi (COG0166), Pfk2 (COG4809), Fba1 (COG3588), FbaB (COG1830), GpmA (COG0588), ApgM (COG3635)

Pathway or system: Glycolysis.
